# Purine metabolism - Candidatus Atelocyanobacterium thalassa
KEGG pathway cyu00230
Organism: Candidatus Atelocyanobacterium thalassa (Prokaryotes > Bacteria > Cyanobacteriota > Atelocyanobacterium)
Genes are placed on KEGG's reference pathway by orthology. The organism may not use every step.
Class: Metabolism > Nucleotide metabolism

Guanine ribonucleotide biosynthesis, IMP => GDP,GTP (module M00050, complete in this genome):
Step 1: IMP => Xanthosine 5'-phosphate. IMP + NAD+ + H2O <=> Xanthosine 5'-phosphate + NADH + H+ (R01130, EC 1.1.1.205). Catalysed by IMP dehydrogenase: UCYN_06390.
Step 2: Xanthosine 5'-phosphate => GMP. ATP + Xanthosine 5'-phosphate + Ammonia <=> AMP + Diphosphate + GMP (R01230, EC 6.3.5.2). Catalysed by GMP synthase (glutamine-hydrolysing): UCYN_02860. Alternatively: ATP + Xanthosine 5'-phosphate + L-Glutamine + H2O <=> AMP + Diphosphate + GMP + L-Glutamate (R01231, EC 6.3.5.2). Catalysed by GMP synthase (glutamine-hydrolysing): UCYN_02860.
Step 3: GMP <=> GDP. ATP + GMP <=> ADP + GDP (R00332, EC 2.7.4.8). Catalysed by guanylate kinase: UCYN_07300.
Step 4: GDP <=> GTP. ATP + GDP <=> ADP + GTP (R00330, EC 2.7.4.6). Catalysed by nucleoside-diphosphate kinase: UCYN_12360.

Deoxyribonucleotide biosynthesis, ADP/GDP/CDP/UDP => dATP/dGTP/dCTP/dUTP (module M00053, complete in this genome):
Step 1: ADP => dADP. dADP + Thioredoxin disulfide + H2O <=> Thioredoxin + ADP (R02017, EC 1.17.4.1). Catalysed by ribonucleoside-diphosphate reductase alpha chain: UCYN_04220; ribonucleoside-diphosphate reductase beta chain: UCYN_12420.
Step 2: dADP <=> dATP. ATP + dADP <=> ADP + dATP (R01137, EC 2.7.4.6). Catalysed by nucleoside-diphosphate kinase: UCYN_12360.
Step 3: New starting compound: GDP => dGDP. dGDP + Thioredoxin disulfide + H2O <=> GDP + Thioredoxin (R02019, EC 1.17.4.1). Catalysed by ribonucleoside-diphosphate reductase alpha chain: UCYN_04220; ribonucleoside-diphosphate reductase beta chain: UCYN_12420.
Step 4: dGDP <=> dGTP. ATP + dGDP <=> ADP + dGTP (R01857, EC 2.7.4.6). Catalysed by nucleoside-diphosphate kinase: UCYN_12360.
Step 5: New starting compound: CDP => dCDP. dCDP + Thioredoxin disulfide + H2O <=> Thioredoxin + CDP (R02024, EC 1.17.4.1). Catalysed by ribonucleoside-diphosphate reductase alpha chain: UCYN_04220; ribonucleoside-diphosphate reductase beta chain: UCYN_12420.
Step 6: dCDP => dCTP. ATP + dCDP <=> ADP + dCTP (R02326, EC 2.7.4.6). Catalysed by nucleoside-diphosphate kinase: UCYN_12360.
Step 7: New starting compound: UDP => dUDP. dUDP + Thioredoxin disulfide + H2O <=> Thioredoxin + UDP (R02018, EC 1.17.4.1). Catalysed by ribonucleoside-diphosphate reductase alpha chain: UCYN_04220; ribonucleoside-diphosphate reductase beta chain: UCYN_12420.
Step 8: dUDP => dUTP. ATP + dUDP <=> ADP + dUTP (R02331, EC 2.7.4.6). Catalysed by nucleoside-diphosphate kinase: UCYN_12360.

Adenine ribonucleotide biosynthesis, IMP => ADP,ATP (module M00049, partly present):
Step 1: IMP => N6-(1,2-Dicarboxyethyl)-AMP. Reaction R01135. No gene is listed for this step.
Step 2: N6-(1,2-Dicarboxyethyl)-AMP => AMP. Reaction R01083. No gene is listed for this step.
Step 3: AMP <=> ADP. ATP + AMP <=> 2 ADP (R00127, EC 2.7.4.3). Catalysed by adenylate kinase: UCYN_10460.
Step 4: ADP <=> ATP. ATP + NDP <=> ADP + Nucleoside triphosphate (R00331, EC 2.7.4.6). Catalysed by nucleoside-diphosphate kinase: UCYN_12360.

Further reactions:
* Adenosine => Inosine. Adenosine + H2O <=> Inosine + Ammonia (R01560, EC 3.5.4.4). Catalysed by adenosine deaminase: UCYN_09050; purine-nucleoside/S-methyl-5'-thioadenosine phosphorylase / adenosine deaminase: UCYN_04180.
* Inosine <=> Hypoxanthine. Inosine + Orthophosphate <=> Hypoxanthine + alpha-D-Ribose 1-phosphate (R01863, EC 2.4.2.1). Catalysed by purine-nucleoside/S-methyl-5'-thioadenosine phosphorylase / adenosine deaminase: UCYN_04180.
* Guanosine <=> Guanine. Guanosine + Orthophosphate <=> Guanine + alpha-D-Ribose 1-phosphate (R02147, EC 2.4.2.1). Catalysed by purine-nucleoside/S-methyl-5'-thioadenosine phosphorylase / adenosine deaminase: UCYN_04180.
* D-Ribose 5-phosphate => 5-Phospho-alpha-D-ribose 1-diphosphate. ATP + D-Ribose 5-phosphate <=> AMP + 5-Phospho-alpha-D-ribose 1-diphosphate (R01049, EC 2.7.6.1). Catalysed by ribose-phosphate pyrophosphokinase: UCYN_04270.
* 1-(5'-Phosphoribosyl)-5-amino-4-imidazolecarboxamide <=> 5-Amino-4-imidazolecarboxyamide. 1-(5'-Phosphoribosyl)-5-amino-4-imidazolecarboxamide + Diphosphate <=> 5-Amino-4-imidazolecarboxyamide + 5-Phospho-alpha-D-ribose 1-diphosphate (R04378, EC 2.4.2.7). Catalysed by adenine phosphoribosyltransferase: UCYN_04810.
* dAMP <=> dADP. ATP + dAMP <=> ADP + dADP (R01547, EC 2.7.4.3). Catalysed by adenylate kinase: UCYN_10460.
* Deoxyadenosine => Deoxyinosine. Deoxyadenosine + H2O <=> Deoxyinosine + Ammonia (R02556, EC 3.5.4.4). Catalysed by adenosine deaminase: UCYN_09050.
* AMP <=> Adenine. AMP + Diphosphate <=> Adenine + 5-Phospho-alpha-D-ribose 1-diphosphate (R00190, EC 2.4.2.7). Catalysed by adenine phosphoribosyltransferase: UCYN_04810.
* Adenosine <=> Adenine. Adenosine + Orthophosphate <=> Adenine + alpha-D-Ribose 1-phosphate (R01561, EC 2.4.2.1). Catalysed by purine-nucleoside/S-methyl-5'-thioadenosine phosphorylase / adenosine deaminase: UCYN_04180.
* dGMP <=> dGDP. ATP + dGMP <=> ADP + dGDP (R02090, EC 2.7.4.8). Catalysed by guanylate kinase: UCYN_07300.
* dZMP => dZDP. dZMP + ATP <=> dZDP + ADP (R12852, EC 2.7.4.8). Catalysed by guanylate kinase: UCYN_07300.
* dZDP => dZTP. dZDP + ATP <=> dZTP + ADP (R12853, EC 2.7.4.6). Catalysed by nucleoside-diphosphate kinase: UCYN_12360.
* GTP => Guanosine 3'-diphosphate 5'-triphosphate. ATP + GTP <=> AMP + Guanosine 3'-diphosphate 5'-triphosphate (R00429, EC 2.7.6.5). Catalysed by GTP diphosphokinase / guanosine-3',5'-bis(diphosphate) 3'-diphosphatase: UCYN_00660.
* Guanosine 3',5'-bis(diphosphate) <=> GDP. Guanosine 3',5'-bis(diphosphate) + H2O <=> GDP + Diphosphate (R00336, EC 3.1.7.2). Catalysed by GTP diphosphokinase / guanosine-3',5'-bis(diphosphate) 3'-diphosphatase: UCYN_00660.
* IDP <=> ITP. ATP + IDP <=> ADP + ITP (R00722, EC 2.7.4.6). Catalysed by nucleoside-diphosphate kinase: UCYN_12360.
* alpha-D-Ribose 1-phosphate <=> D-Ribose 5-phosphate (R01057, EC 5.4.2.2). Catalysed by phosphoglucomutase: UCYN_00830.
* dIDP <=> dITP. ATP + dIDP <=> ADP + dITP (R03530, EC 2.7.4.6). Catalysed by nucleoside-diphosphate kinase: UCYN_12360.
* Sulfate => Adenylyl sulfate. ATP + Sulfate <=> Diphosphate + Adenylyl sulfate (R00529, EC 2.7.7.4). Catalysed by sulfate adenylyltransferase: UCYN_08060.
* Adenylyl sulfate => 3'-Phosphoadenylyl sulfate. ATP + Adenylyl sulfate <=> ADP + 3'-Phosphoadenylyl sulfate (R00509, EC 2.7.1.25). Catalysed by adenylylsulfate kinase: UCYN_07690.

Modules complete in this genome:
* Guanine ribonucleotide biosynthesis, IMP => GDP,GTP (M00050)
* Deoxyribonucleotide biosynthesis, ADP/GDP/CDP/UDP => dATP/dGTP/dCTP/dUTP (M00053)
* PRPP biosynthesis, ribose-5P => PRPP (M00005)
